Pathway: Pentose phosphate pathway - Dietzia timorensis
KEGG pathway dtm00030
Organism: Dietzia timorensis (Prokaryotes > Bacteria > Actinomycetota > Dietzia)
Projected from a reference pathway through KEGG orthologs, so not all of it need apply to this organism.
Class: Metabolism > Carbohydrate metabolism

The pentose phosphate pathway is a process of glucose turnover that produces NADPH as reducing equivalents and pentoses as essential parts of nucleotides. There are two different phases in the pathway. One is irreversible oxidative phase in which glucose-6P is converted to ribulose-5P by oxidative decarboxylation, and NADPH is generated. The other is reversible non-oxidative phase in which phosphorylated sugars are interconverted to generate xylulose-5P, ribulose-5P, and ribose-5P. Phosphoribosyl pyrophosphate (PRPP) formed from ribose-5P is an activated compound used in the biosynthesis of histidine and purine/pyrimidine nucleotides. This pathway map also shows the Entner-Doudoroff pathway where 6-P-gluconate is dehydrated and then cleaved into pyruvate and glyceraldehyde-3P.

Pentose phosphate pathway (Pentose phosphate cycle) (module M00004, complete in this genome):
1) beta-D-Glucose 6-phosphate => D-Glucono-1,5-lactone 6-phosphate. beta-D-Glucose 6-phosphate + NADP+ <=> D-Glucono-1,5-lactone 6-phosphate + NADPH + H+ (R02736, EC 1.1.1.363, 1.1.1.49). Catalysed by glucose-6-phosphate 1-dehydrogenase: BJL86_1696. Alternatively: beta-D-Glucose 6-phosphate + NAD+ <=> D-Glucono-1,5-lactone 6-phosphate + NADH + H+ (R10907, EC 1.1.1.363). Catalysed by glucose-6-phosphate 1-dehydrogenase: BJL86_1696.
2) D-Glucono-1,5-lactone 6-phosphate => 6-Phospho-D-gluconate. D-Glucono-1,5-lactone 6-phosphate + H2O <=> 6-Phospho-D-gluconate (R02035, EC 3.1.1.31). Catalysed by 6-phosphogluconolactonase: BJL86_1698.
3) 6-Phospho-D-gluconate => D-Ribulose 5-phosphate. 6-Phospho-D-gluconate + NADP+ <=> D-Ribulose 5-phosphate + CO2 + NADPH + H+ (R01528, EC 1.1.1.44). Catalysed by 6-phosphogluconate dehydrogenase: BJL86_1572. Alternatively: 6-Phospho-D-gluconate + NAD+ <=> D-Ribulose 5-phosphate + CO2 + NADH + H+ (R10221, EC 1.1.1.343). Catalysed by 6-phosphogluconate dehydrogenase: BJL86_1572.
4) D-Ribulose 5-phosphate <=> D-Xylulose 5-phosphate (R01529, EC 5.1.3.1). Catalysed by ribulose-phosphate 3-epimerase: BJL86_1712.
5) From the product of step 3: D-Ribulose 5-phosphate <=> D-Ribose 5-phosphate. D-Ribose 5-phosphate <=> D-Ribulose 5-phosphate (R01056, EC 5.3.1.6). Catalysed by ribose 5-phosphate isomerase B: BJL86_1182.
6) D-Ribose 5-phosphate + D-Xylulose 5-phosphate <=> Sedoheptulose 7-phosphate + D-Glyceraldehyde 3-phosphate. Sedoheptulose 7-phosphate + D-Glyceraldehyde 3-phosphate <=> D-Ribose 5-phosphate + D-Xylulose 5-phosphate (R01641, EC 2.2.1.1). Catalysed by transketolase: BJL86_1694.
7) Sedoheptulose 7-phosphate + D-Glyceraldehyde 3-phosphate <=> D-Erythrose 4-phosphate + D-Fructose 6-phosphate (R08575, EC 2.2.1.2). Catalysed by transaldolase: BJL86_1695.
8) D-Erythrose 4-phosphate + D-Xylulose 5-phosphate <=> D-Fructose 6-phosphate + D-Glyceraldehyde 3-phosphate. D-Fructose 6-phosphate + D-Glyceraldehyde 3-phosphate <=> D-Erythrose 4-phosphate + D-Xylulose 5-phosphate (R01067, EC 2.2.1.1). Catalysed by transketolase: BJL86_1694.
9) D-Fructose 6-phosphate <=> alpha-D-Glucose 6-phosphate. alpha-D-Glucose 6-phosphate <=> D-Fructose 6-phosphate (R13199, EC 5.3.1.9). Catalysed by glucose-6-phosphate isomerase: BJL86_2310.
10) alpha-D-Glucose 6-phosphate <=> beta-D-Glucose 6-phosphate (R02739, EC 5.3.1.9). Catalysed by glucose-6-phosphate isomerase: BJL86_2310.

Formaldehyde assimilation, ribulose monophosphate pathway (module M00345, partly present):
1) D-Ribulose 5-phosphate + Formaldehyde <=> D-arabino-Hex-3-ulose 6-phosphate. Reaction R05338. No gene is listed for this step.
2) D-arabino-Hex-3-ulose 6-phosphate <=> D-Fructose 6-phosphate. Reaction R05339. No gene is listed for this step.
3) D-Fructose 6-phosphate => D-Fructose 1,6-bisphosphate. ATP + D-Fructose 6-phosphate <=> ADP + D-Fructose 1,6-bisphosphate (R00756, EC 2.7.1.11). Catalysed by ATP-dependent phosphofructokinase / diphosphate-dependent phosphofructokinase: BJL86_1955.
4) D-Fructose 1,6-bisphosphate <=> D-Glyceraldehyde 3-phosphate. D-Fructose 1,6-bisphosphate <=> Glycerone phosphate + D-Glyceraldehyde 3-phosphate (R01068, EC 4.1.2.13). Catalysed by fructose-bisphosphate aldolase, class II: BJL86_2887.

Further reactions:
  D-Ribose 5-phosphate <=> 5-Phospho-alpha-D-ribose 1-diphosphate. ATP + D-Ribose 5-phosphate <=> AMP + 5-Phospho-alpha-D-ribose 1-diphosphate (R01049, EC 2.7.6.1). Catalysed by ribose-phosphate pyrophosphokinase: BJL86_2199.
  D-Fructose 6-phosphate <=> D-Fructose 1,6-bisphosphate. Diphosphate + D-Fructose 6-phosphate <=> Orthophosphate + D-Fructose 1,6-bisphosphate (R00764, EC 2.7.1.90). Catalysed by ATP-dependent phosphofructokinase / diphosphate-dependent phosphofructokinase: BJL86_1955.
  D-Fructose 1,6-bisphosphate => D-Fructose 6-phosphate. D-Fructose 1,6-bisphosphate + H2O <=> D-Fructose 6-phosphate + Orthophosphate (R00762, EC 3.1.3.11). Catalysed by fructose-1,6-bisphosphatase II: BJL86_2100.
  alpha-D-Glucose 6-phosphate <=> beta-D-Fructose 6-phosphate (R02740, EC 5.3.1.9). Catalysed by glucose-6-phosphate isomerase: BJL86_2310.
  2-Deoxy-D-ribose 5-phosphate <=> D-Glyceraldehyde 3-phosphate. 2-Deoxy-D-ribose 5-phosphate <=> D-Glyceraldehyde 3-phosphate + Acetaldehyde (R01066, EC 4.1.2.4). Catalysed by deoxyribose-phosphate aldolase: BJL86_2723.

Modules complete in this genome:
  Pentose phosphate pathway (Pentose phosphate cycle) (M00004)
  PRPP biosynthesis, ribose-5P => PRPP (M00005)
  Pentose phosphate pathway, oxidative phase, glucose-6P => ribulose-5P (M00006)
  Pentose phosphate pathway, non-oxidative phase, fructose-6P => ribose-5P (M00007)
